Organism: Xenopus tropicalis

Ligands in cell-cell communication lists:
ccl5: listed by ConnectomeDB2025; inferred from the human pair; PMID 11432858, 14607932, 23125415, 9390561, 9931005, 20974991, 36790376

Receptor: ccr3